# RNA processing > pre-mRNA splicing > U2-type-intron-specific major spliceosome > U2 small nuclear ribonucleoprotein particle (snRNP) > pre-mRNA splicing factor (PHF5)

Organism: Magnolia biondii
Source: MapMan bin assignment (PLAZA 5.0)

Genes assigned to this bin (3):
- MBI04_g12747_MAGBIO
- MBI04_g27124_MAGBIO
- MBI05_g31235_MAGBIO

Identifier: 16.2.1.2.5
Parent bin: RNA processing > pre-mRNA splicing > U2-type-intron-specific major spliceosome > U2 small nuclear ribonucleoprotein particle (snRNP)
